Clusters of the STRING functional association network
Organism: Aspergillus nidulans FGSC A4

Cell wall integrity MAPK cascade, and Negative regulation of MAPK cascade: ANIA_04887, ANIA_10731, ANIA_05666, ANIA_02984, ANIA_04544, ANIA_04189
PPM-type phosphatase-like domain, and Diamine N-acetyltransferase activity: ANIA_05866, ANIA_01358, ANIA_03181, ANIA_02618, ANIA_02472, ANIA_01467, ANIA_00914
Mixed, incl. EF-hand domain pair, and Transcription export complex 2: ANIA_06566, ANIA_06249, ANIA_06732, ANIA_06796, ANIA_04483, ANIA_05618, ANIA_05516, ANIA_05341, ANIA_00434, ANIA_00267, FKBP3, cnaA, camA, cmkA, ANIA_09463, ANIA_09167, ANIA_08839, ANIA_08631, ANIA_08092, ANIA_07737, ANIA_07726, ANIA_07707, ANIA_07253, ANIA_07031, ANIA_06914, ANIA_06154, ANIA_05686, AN5342, ANIA_05337, ANIA_04791, ANIA_04706, ANIA_03065, ANIA_02927, ANIA_01869, ANIA_01665, ANIA_01097, ANIA_00934, ANIA_00704, fprA, mpkC
Mixed, incl. Contractile ring, and Calcium-mediated signaling: ANIA_06566, ANIA_06249, ANIA_06732, ANIA_06796, ANIA_04483, ANIA_05516, ANIA_05341, ANIA_00267, FKBP3, cnaA, camA, cmkA, ANIA_09463, ANIA_09167, ANIA_08839, ANIA_08631, ANIA_08092, ANIA_07737, ANIA_07707, ANIA_06154, ANIA_05686, AN5342, ANIA_04791, ANIA_04706, ANIA_03065, ANIA_02927, ANIA_01869, ANIA_01665, ANIA_01097, ANIA_00934, fprA, mpkC
Mixed, incl. Mitotic actomyosin contractile ring assembly, and Calcium-mediated signaling: ANIA_06566, ANIA_06249, ANIA_06732, ANIA_06796, ANIA_00267, FKBP3, cnaA, ANIA_09463, ANIA_09167, ANIA_08839, ANIA_08631, ANIA_08092, ANIA_07707, ANIA_06154, ANIA_05686, ANIA_04791, ANIA_04706, ANIA_01869, ANIA_00934, fprA
Myosin II complex, and Actin lateral binding: ANIA_06732, ANIA_06796, ANIA_00267, ANIA_09463, ANIA_07707, ANIA_05686, ANIA_04791, ANIA_04706
Calcineurin activates NFAT, and Calcium-mediated signaling: ANIA_06566, ANIA_06249, FKBP3, cnaA, ANIA_09167, fprA
Mixed, incl. Calmodulin-binding, and Synaptonemal complex organization: ANIA_04483, ANIA_05516, camA, cmkA, ANIA_07737, ANIA_03065, mpkC
Transcription export complex 2, and SAC3/GANP family: ANIA_05618, ANIA_00434, ANIA_07726, ANIA_07253, ANIA_07031, ANIA_05337
Mixed, incl. Phosphatase regulator activity, and Mitotic spindle pole body: ANIA_03625, ANIA_04085, ANIA_08751, ANIA_04713, ANIA_07206, ANIA_01545, guf1, ANIA_00164, ANIA_00120, ANIA_00103, ANIA_01400, ANIA_00594, ANIA_10088, ANIA_10138, ANIA_03793, ANIA_00504, hymA, rrd2, cbk1, ANIA_09467, ppm1, ANIA_09413, ANIA_08994, ANIA_08949, ANIA_08858, ANIA_07750, ANIA_06685, ANIA_06288, ANIA_05834, ANIA_05674, ANIA_05631, ANIA_05529, cdcA, ANIA_04873, ANIA_04435, sepH, rrd1, ANIA_02459, ANIA_01370, ANIA_00655, ppe1, ANIA_00281, ANIA_00129, pphA
Phosphatase regulator activity, and Serine/Threonine protein phosphatase PP2A-like: ANIA_03625, ANIA_04085, ANIA_04713, ANIA_01545, guf1, ANIA_00164, ANIA_00120, ANIA_00103, ANIA_01400, ANIA_10088, ANIA_03793, ANIA_00504, rrd2, ANIA_09467, ppm1, ANIA_08994, ANIA_08949, ANIA_08858, ANIA_07750, ANIA_05834, ANIA_05631, rrd1, ppe1, pphA
Magnesium-dependent protein serine/threonine phosphatase complex, and Serine/Threonine protein phosphatase PP2A-like: ANIA_03625, ANIA_04085, ANIA_04713, ANIA_01545, ANIA_00164, ANIA_00120, ANIA_00103, ANIA_00504, ANIA_09467, ppm1, ANIA_08994, ANIA_07750, ANIA_05834, ANIA_05631, rrd1, ppe1, pphA
Magnesium-dependent protein serine/threonine phosphatase complex, and Cyclin A/B1/B2 associated events during G2/M transition: ANIA_03625, ANIA_04085, ANIA_04713, ANIA_01545, ANIA_00120, ANIA_00103, ANIA_09467, ppm1, ANIA_07750, rrd1, ppe1, pphA
Cyclin A/B1/B2 associated events during G2/M transition: ANIA_04085, ANIA_04713, ANIA_01545, ANIA_09467, ppm1, ppe1
Elongation Factor 3, chromodomain-like insertion superfamily, and Eukaryotic Translation Elongation: ANIA_06651, ANIA_06700, ANIA_04218, mdpJ, ANIA_06563
Mixed, incl. Regulation of cell septum assembly, and New mitotic spindle pole body: ANIA_08751, ANIA_07206, ANIA_00594, hymA, cbk1, ANIA_09413, ANIA_06288, ANIA_05674, ANIA_05529, cdcA, ANIA_04873, ANIA_04435, sepH, ANIA_02459, ANIA_00655, ANIA_00281
Positive regulation of cell septum assembly, and Bfa1-Bub2 complex: ANIA_07206, cdcA, sepH, ANIA_02459, ANIA_00281
Septum digestion after cytokinesis, and Leucine-rich repeat, typical subtype: ANIA_00594, hymA, ANIA_05674, ANIA_05529, ANIA_04435
Actin cortical patch, and Microtubule associated complex: ANIA_10750, ANIA_05803, ANIA_06161, ANIA_03589, ANIA_08065, ANIA_10442, ANIA_04919, ANIA_08831, ANIA_08778, ANIA_11104, ANIA_08698, ANIA_04664, ANIA_10942, ANIA_10999, ANIA_10980, ANIA_10714, ANIA_10391, ANIA_10382, ANIA_11147, ANIA_11139, ANIA_10262, ANIA_10263, ANIA_02317, ANIA_02484, ANIA_00140, ANIA_00673, ANIA_10183, ANIA_01333, nudE, nudG, nudC, nudA, myoA, nudF, ANIA_08697, ANIA_07760, ANIA_06323, ANIA_05995, ANIA_05778, ANIA_05022, ANIA_04917, slx4, ANIA_04498, ANIA_03732, ANIA_03185, ANIA_02516, cap1, ANIA_01953, ANIA_01462, nudI, ANIA_01120, ANIA_00999, ANIA_00979, ANIA_00419, ANIA_00306, cap2, ANIA_00184
Actin cortical patch, and Regulation of actin dynamics for phagocytic cup formation: ANIA_10750, ANIA_05803, ANIA_06161, ANIA_08065, ANIA_10442, ANIA_04919, ANIA_08831, ANIA_11104, ANIA_08698, ANIA_10942, ANIA_10999, ANIA_10980, ANIA_10714, ANIA_10382, ANIA_11147, ANIA_11139, ANIA_02317, ANIA_02484, ANIA_00140, ANIA_00673, myoA, ANIA_08697, ANIA_07760, ANIA_05778, slx4, ANIA_03732, ANIA_02516, ANIA_01462, ANIA_01120, ANIA_00999, ANIA_00979, ANIA_00306, ANIA_00184
Mixed, incl. Arp2/3 protein complex, and Actin filament depolymerization: ANIA_10750, ANIA_05803, ANIA_08065, ANIA_04919, ANIA_08698, ANIA_10942, ANIA_10382, ANIA_02317, ANIA_02484, ANIA_00140, ANIA_00673, ANIA_08697, ANIA_05778, slx4, ANIA_03732, ANIA_01462, ANIA_00999, ANIA_00979, ANIA_00306, ANIA_00184
Arp2/3 protein complex, and Slx1-Slx4 complex: ANIA_08065, ANIA_04919, ANIA_08698, ANIA_10382, ANIA_00140, ANIA_00673, ANIA_08697, ANIA_05778, slx4, ANIA_03732, ANIA_00306
Arp2/3 protein complex: ANIA_08065, ANIA_04919, ANIA_00140, ANIA_00673, ANIA_05778, ANIA_00306
Actin filament depolymerization, and Sequestering of actin monomers: ANIA_10750, ANIA_10942, ANIA_02317, ANIA_02484, ANIA_00999
Mixed, incl. BAR domain, and Positive regulation of Arp2/3 complex-mediated actin nucleation: ANIA_06161, ANIA_10442, ANIA_08831, ANIA_11104, ANIA_10999, ANIA_10980, ANIA_10714, ANIA_11147, ANIA_11139, myoA, ANIA_07760, ANIA_02516, ANIA_01120
Positive regulation of Arp2/3 complex-mediated actin nucleation, and Response to salt stress: ANIA_11104, ANIA_10999, ANIA_10980, myoA, ANIA_01120
Microtubule associated complex, and F-actin capping protein complex: ANIA_03589, ANIA_08778, ANIA_04664, ANIA_10391, ANIA_10262, ANIA_10263, ANIA_10183, ANIA_01333, nudE, nudG, nudC, nudA, nudF, ANIA_06323, ANIA_05022, ANIA_04917, ANIA_04498, ANIA_03185, cap1, ANIA_01953, nudI, ANIA_00419, cap2
Microtubule associated complex, and Actin capping: ANIA_03589, ANIA_04664, ANIA_01333, nudG, nudA, ANIA_06323, ANIA_05022, ANIA_04917, ANIA_03185, cap1, ANIA_01953, nudI, ANIA_00419, cap2
Dynactin complex: ANIA_03589, ANIA_06323, ANIA_05022, ANIA_04917, ANIA_03185
Cytoplasmic dynein complex: ANIA_04664, ANIA_01333, nudG, nudA, nudI
Establishment of spindle orientation, and Clathrin-coated vesicle cargo loading: ANIA_10391, nudE, nudC, nudF, ANIA_04498
Cell cortex of cell tip, and Formin, GTPase-binding domain: teaA, sepA, ANIA_03815, ANIA_01324, ANIA_01099
Mixed, incl. KilA/APSES-type HTH, DNA-binding, and Central plaque of spindle pole body: ANIA_03062, ANIA_02241, ANIA_01320, ANIA_07700, ANIA_07680, ANIA_06715, ANIA_06538, ANIA_06478, ANIA_03154, ANIA_02247, ANIA_01268
Mixed, incl. Central plaque of spindle pole body, and Incretin synthesis, secretion, and inactivation: ANIA_03062, ANIA_01320, ANIA_07680, ANIA_06538, ANIA_06478
Mixed, incl. Regulation of TOR signaling, and TOR complex: ANIA_06570, ANIA_10853, ANIA_10854, ANIA_05982, ANIA_10756, ANIA_10510, ANIA_04598, ANIA_10564, ANIA_11130, ANIA_08827, ANIA_07695, npr3, ANIA_00953, ANIA_08868, ANIA_08796, ANIA_08701, ANIA_08607, ANIA_07537, iml1, ANIA_06850, ANIA_06841, ANIA_06590, ANIA_06304, ANIA_05889, ANIA_05759, ANIA_05728, ANIA_05708, ANIA_05420, ANIA_05319, ANIA_05001, ANIA_04988, ANIA_04980, ANIA_04639, ANIA_04518, ANIA_04429, ANIA_04428, ANIA_04172, ANIA_02265, ANIA_01754, ANIA_01335, kfsA, ANIA_00439, ANIA_00196
Regulation of TOR signaling, and TOR complex: ANIA_10853, ANIA_05982, ANIA_10756, ANIA_04598, ANIA_10564, ANIA_11130, npr3, ANIA_00953, ANIA_08868, ANIA_08796, ANIA_08701, ANIA_08607, ANIA_07537, iml1, ANIA_06841, ANIA_06590, ANIA_06304, ANIA_05889, ANIA_05001, ANIA_04980, ANIA_04639, ANIA_04518, ANIA_04172, ANIA_01754, ANIA_01335, ANIA_00439
Regulation of TOR signaling, and TORC1 complex: ANIA_05982, ANIA_10564, ANIA_11130, npr3, ANIA_00953, ANIA_08868, ANIA_08796, ANIA_08701, iml1, ANIA_06841, ANIA_06590, ANIA_05889, ANIA_04639, ANIA_04518, ANIA_01754, ANIA_00439
Seh1-associated complex, and Sec13/Seh1 family: ANIA_10564, npr3, ANIA_08701, iml1, ANIA_05889, ANIA_04518, ANIA_00439
Gtr1/RagA G protein, and TORC1 complex: ANIA_05982, ANIA_00953, ANIA_08868, ANIA_08796, ANIA_06590, ANIA_04639
TORC2 complex: ANIA_10853, ANIA_10756, ANIA_06304, ANIA_05001, ANIA_01335
